A KEGG organism pathway
Organism: Pantoea dispersa (Prokaryotes > Bacteria > Enterobacteria > Pantoea)
Projected from a reference pathway through KEGG orthologs, so not all of it need apply to this organism.
Only part of this genome's gene assignments is listed here.

## Reaction sequence 1
(1) alpha-D-Glucose => alpha-D-Glucose 6-phosphate. ATP + alpha-D-Glucose <=> ADP + alpha-D-Glucose 6-phosphate (R01786, EC 2.7.1.2). Catalysed by glucokinase: glk (KFZ74_05935).
(2) alpha-D-Glucose 6-phosphate <=> D-Fructose 6-phosphate (R13199, EC 5.3.1.9). Catalysed by glucose-6-phosphate isomerase: pgi (KFZ74_18345).
(3) D-Fructose 6-phosphate => D-Fructose 1,6-bisphosphate. ATP + D-Fructose 6-phosphate <=> ADP + D-Fructose 1,6-bisphosphate (R00756, EC 2.7.1.11). Catalysed by 6-phosphofructokinase 1: pfkA (KFZ74_19230).
(4) D-Fructose 1,6-bisphosphate <=> Glycerone phosphate + D-Glyceraldehyde 3-phosphate (R01068, EC 4.1.2.13). Catalysed by fructose-bisphosphate aldolase, class I: fbaB (KFZ74_07285).
(5) Glycerone phosphate <=> D-Glyceraldehyde 3-phosphate. D-Glyceraldehyde 3-phosphate <=> Glycerone phosphate (R01015, EC 5.3.1.1). Catalysed by triosephosphate isomerase (TIM): KFZ74_10330.
(6) D-Glyceraldehyde 3-phosphate <=> 3-Phospho-D-glyceroyl phosphate. D-Glyceraldehyde 3-phosphate + Orthophosphate + NAD+ <=> 3-Phospho-D-glyceroyl phosphate + NADH + H+ (R01061, EC 1.2.1.12). Catalysed by glyceraldehyde 3-phosphate dehydrogenase (phosphorylating): gap (KFZ74_08515), gapA (KFZ74_09715).
(7) 3-Phospho-D-glyceroyl phosphate <=> 3-Phospho-D-glycerate. ATP + 3-Phospho-D-glycerate <=> ADP + 3-Phospho-D-glyceroyl phosphate (R01512, EC 2.7.2.3). Catalysed by phosphoglycerate kinase: pgk (KFZ74_03990).
(8) 3-Phospho-D-glycerate <=> 2-Phospho-D-glycerate. 2-Phospho-D-glycerate <=> 3-Phospho-D-glycerate (R01518, EC 5.4.2.11). Catalysed by 2,3-bisphosphoglycerate-dependent phosphoglycerate mutase: gpmB (KFZ74_03710).
(9) 2-Phospho-D-glycerate <=> Phosphoenolpyruvate. 2-Phospho-D-glycerate <=> Phosphoenolpyruvate + H2O (R00658, EC 4.2.1.11). Catalysed by enolase 1/2/3: eno (KFZ74_04485), eno (KFZ74_14700).
(10) Phosphoenolpyruvate => Pyruvate. ATP + Pyruvate <=> ADP + Phosphoenolpyruvate (R00200, EC 2.7.1.40). Catalysed by pyruvate kinase: pyk (KFZ74_09335), pykF (KFZ74_11485).

## Reaction sequence 2
(1) Oxaloacetate => Phosphoenolpyruvate. ATP + Oxaloacetate <=> ADP + Phosphoenolpyruvate + CO2 (R00341, EC 4.1.1.49). Catalysed by phosphoenolpyruvate carboxykinase (ATP): pckA (KFZ74_01210).
(2) Phosphoenolpyruvate <=> 2-Phospho-D-glycerate. Reaction R00658 (eno), as in step 9 of reaction sequence 1.
(3) 2-Phospho-D-glycerate <=> 3-Phospho-D-glycerate. Reaction R01518 (gpmB), as in step 8 of reaction sequence 1.
(4) 3-Phospho-D-glycerate <=> 3-Phospho-D-glyceroyl phosphate. Reaction R01512 (pgk), as in step 7 of reaction sequence 1.
(5) 3-Phospho-D-glyceroyl phosphate <=> D-Glyceraldehyde 3-phosphate. Reaction R01061 (gap, gapA), as in step 6 of reaction sequence 1.
(6) D-Glyceraldehyde 3-phosphate <=> Glycerone phosphate. Reaction R01015 (KFZ74_10330), as in step 5 of reaction sequence 1.
(7) Glycerone phosphate + D-Glyceraldehyde 3-phosphate <=> D-Fructose 1,6-bisphosphate. Reaction R01068 (fbaB), as in step 4 of reaction sequence 1.
(8) D-Fructose 1,6-bisphosphate => D-Fructose 6-phosphate. D-Fructose 1,6-bisphosphate + H2O <=> D-Fructose 6-phosphate + Orthophosphate (R00762, EC 3.1.3.11). Catalysed by fructose-1,6-bisphosphatase II: glpX (KFZ74_19195); fructose-1,6-bisphosphatase I: fbp (KFZ74_02170).

## Reaction sequence 3
(1) Pyruvate + Thiamin diphosphate => 2-(alpha-Hydroxyethyl)thiamine diphosphate. Pyruvate + Thiamin diphosphate <=> 2-(alpha-Hydroxyethyl)thiamine diphosphate + CO2 (R00014, EC 1.2.4.1). Catalysed by pyruvate dehydrogenase E1 component: aceE (KFZ74_16435).
(2) 2-(alpha-Hydroxyethyl)thiamine diphosphate + Enzyme N6-(lipoyl)lysine <=> [Dihydrolipoyllysine-residue acetyltransferase] S-acetyldihydrolipoyllysine + Thiamin diphosphate (R03270, EC 1.2.4.1). Catalysed by pyruvate dehydrogenase E1 component: aceE.
(3) [Dihydrolipoyllysine-residue acetyltransferase] S-acetyldihydrolipoyllysine <=> Acetyl-CoA + Enzyme N6-(dihydrolipoyl)lysine. Acetyl-CoA + Enzyme N6-(dihydrolipoyl)lysine <=> CoA + [Dihydrolipoyllysine-residue acetyltransferase] S-acetyldihydrolipoyllysine (R02569, EC 2.3.1.12). Catalysed by pyruvate dehydrogenase E2 component (dihydrolipoyllysine-residue acetyltransferase): aceF (KFZ74_16430).
- Alternative to steps 1-3: Pyruvate => Acetyl-CoA. Pyruvate + CoA + NAD+ <=> Acetyl-CoA + CO2 + NADH + H+ (R00209, EC 1.2.1.104). Catalysed by pyruvate dehydrogenase E1 component: aceE; dihydrolipoyl dehydrogenase: lpdA (KFZ74_16425); pyruvate dehydrogenase E2 component (dihydrolipoyllysine-residue acetyltransferase): aceF.
(4) Enzyme N6-(dihydrolipoyl)lysine <=> Enzyme N6-(lipoyl)lysine. Enzyme N6-(dihydrolipoyl)lysine + NAD+ <=> Enzyme N6-(lipoyl)lysine + NADH + H+ (R07618, EC 1.8.1.4). Catalysed by dihydrolipoyl dehydrogenase: lpdA.

## Further reactions
- alpha-D-Glucose <=> beta-D-Glucose (R01602, EC 5.1.3.3). Catalysed by aldose 1-epimerase: galM (KFZ74_14020).
- beta-D-Glucose => beta-D-Glucose 6-phosphate. ATP + beta-D-Glucose <=> ADP + beta-D-Glucose 6-phosphate (R01600, EC 2.7.1.2). Catalysed by glucokinase: glk.
- alpha-D-Glucose 6-phosphate <=> beta-D-Glucose 6-phosphate (R02739, EC 5.3.1.9). Catalysed by glucose-6-phosphate isomerase: pgi.
- alpha-D-Glucose 6-phosphate <=> beta-D-Fructose 6-phosphate (R02740, EC 5.3.1.9). Catalysed by glucose-6-phosphate isomerase: pgi.
- Pyruvate <=> Phosphoenolpyruvate. ATP + Pyruvate + H2O <=> AMP + Phosphoenolpyruvate + Orthophosphate (R00199, EC 2.7.9.2). Catalysed by pyruvate, water dikinase: ppsA (KFZ74_11550).
- Acetate => Acetyl-CoA. ATP + Acetate + CoA <=> AMP + Diphosphate + Acetyl-CoA (R00235, EC 6.2.1.1). Catalysed by acetyl-CoA synthetase: acs (KFZ74_17895).
- Acetaldehyde <=> Acetate. Acetaldehyde + NADP+ + H2O <=> Acetate + NADPH + H+ (R00711, EC 1.2.1.-). Catalysed by aldehyde dehydrogenase: KFZ74_12050.
- Ethanol <=> Acetaldehyde. Ethanol + NADP+ <=> Acetaldehyde + NADPH + H+ (R00746, EC 1.1.1.2). Catalysed by alcohol/geraniol dehydrogenase (NADP+): KFZ74_23015.
- Ethanol <=> Acetaldehyde. Ethanol + NAD+ <=> Acetaldehyde + NADH + H+ (R00754, EC 1.1.1.1). Catalysed by acetaldehyde dehydrogenase / alcohol dehydrogenase: adhE (KFZ74_09845); alcohol dehydrogenase, propanol-preferring: adhP (KFZ74_15260).
- D-Glucose 1-phosphate => alpha-D-Glucose. D-Glucose 1-phosphate + H2O <=> alpha-D-Glucose + Orthophosphate (R00947, EC 3.1.3.10). Catalysed by glucose-1-phosphatase: agp (KFZ74_12885); glucose-1-phosphatase: yihX (KFZ74_19800).
- D-Glucose 1-phosphate <=> alpha-D-Glucose 6-phosphate (R00959, EC 5.4.2.2). Catalysed by phosphoglucomutase: pgm (KFZ74_14250).
- D-Glucose => alpha-D-Glucose 6-phosphate. Protein N(pi)-phospho-L-histidine + D-Glucose <=> Protein histidine + alpha-D-Glucose 6-phosphate (R02738, EC 2.7.1.199). Catalysed by sugar PTS system EIIA component: crr (KFZ74_05775); glucose PTS system EIICB or EIICBA component: ptsG (KFZ74_12345).
- Salicin => Salicin 6-phosphate. Protein N(pi)-phospho-L-histidine + Salicin <=> Protein histidine + Salicin 6-phosphate (R04394, EC 2.7.1.-). Catalysed by beta-glucoside (arbutin/salicin/cellobiose) PTS system EIICB component: ascF (KFZ74_21100); sugar PTS system EIIA component: crr.
- Salicin 6-phosphate => beta-D-Glucose 6-phosphate. Salicin 6-phosphate + H2O <=> Salicyl alcohol + beta-D-Glucose 6-phosphate (R05134, EC 3.2.1.86). Catalysed by 6-phospho-beta-glucosidase: KFZ74_15625.
- Arbutin => Arbutin 6-phosphate. Protein N(pi)-phospho-L-histidine + Arbutin <=> Protein histidine + Arbutin 6-phosphate (R05132, EC 2.7.1.-). Catalysed by beta-glucoside (arbutin/salicin/cellobiose) PTS system EIICB component: ascF; sugar PTS system EIIA component: crr.
- Arbutin 6-phosphate => beta-D-Glucose 6-phosphate. Arbutin 6-phosphate + H2O <=> Hydroquinone + beta-D-Glucose 6-phosphate (R05133, EC 3.2.1.86). Catalysed by 6-phospho-beta-glucosidase: KFZ74_15625.

Name of this pathway: Glycolysis / Gluconeogenesis - Pantoea dispersa
KEGG pathway pdip00010
Class: Metabolism > Carbohydrate metabolism

Glycolysis is the process of converting glucose into pyruvate and generating small amounts of ATP (energy) and NADH (reducing power). It is a central pathway that produces important precursor metabolites: six-carbon compounds of glucose-6P and fructose-6P and three-carbon compounds of glycerone-P, glyceraldehyde-3P, glycerate-3P, phosphoenolpyruvate, and pyruvate. Acetyl-CoA, another important precursor metabolite, is produced by oxidative decarboxylation of pyruvate. When the enzyme genes of this pathway are examined in completely sequenced genomes, the reaction steps of three-carbon compounds from glycerone-P to pyruvate form a conserved core module, which is found in almost all organisms and which sometimes contains operon structures in bacterial genomes. Gluconeogenesis is a synthesis pathway of glucose from noncarbohydrate precursors. It is essentially a reversal of glycolysis with minor variations of alternative paths.

## Modules complete in this genome
- Glycolysis, core module involving three-carbon compounds (M00002)
- Gluconeogenesis, oxaloacetate => fructose-6P (M00003)
- Glycolysis (Embden-Meyerhof pathway), glucose => pyruvate (M00001)
- Pyruvate oxidation, pyruvate => acetyl-CoA (M00307)
